Organism: Chloroherpeton thalassium ATCC 35110, genome GCF_000020525.1 (Chlorobiota); 9 of 9 orthologous groups of one pathway present.

- LpxA, Acyl-[acyl carrier protein]--UDP-N-acetylglucosamine O-acyltransferase (COG1043; EC 2.3.1.129): CTHA_RS04055 (WP_012499328.1, 268 aa)
- LpxC, UDP-3-O-acyl-N-acetylglucosamine deacetylase (COG0774; EC 3.5.1.108): CTHA_RS10175 (WP_012500483.1, 474 aa)
- LpxD, UDP-3-O-[3-hydroxymyristoyl] glucosamine N-acyltransferase (COG1044; EC 2.3.1.191): CTHA_RS09805 (WP_012500413.1, 414 aa), CTHA_RS11885 (WP_012500817.1, 349 aa)
- LpxB, Lipid A disaccharide synthetase (COG0763; EC 2.4.1.182): CTHA_RS08395 (WP_041469114.1, 381 aa)
- LpxK, Tetraacyldisaccharide-1-P 4'-kinase (Lipid A 4'-kinase) (COG1663; EC 2.7.1.130): CTHA_RS08325 (WP_012500130.1, 357 aa)
- KdsA, 3-deoxy-D-manno-octulosonic acid (KDO) 8-phosphate synthase (COG2877; EC 2.5.1.55): CTHA_RS02925 (WP_012499127.1, 279 aa)
- KdsB, CMP-2-keto-3-deoxyoctulosonic acid synthetase (COG1212; EC 2.7.7.38): CTHA_RS09685 (WP_012500391.1, 246 aa), CTHA_RS11180 (WP_012500673.1, 242 aa)
- KdtA, 3-deoxy-D-manno-octulosonic-acid transferase (COG1519; EC 2.4.99.12;EC 2.4.99.13): CTHA_RS02635 (WP_245527660.1, 423 aa)
- LpxP, Palmitoleoyl-ACP: Kdo2-lipid-IV acyltransferase (COG1560; EC 2.3.1.242): CTHA_RS10135 (WP_012500475.1, 302 aa)

Pathway or system: Lipid A biosynthesis.
